Organism: Halomonas korlensis. Proteins placed by automatic annotation (unreviewed entries).

Other members. Genes: SAMN04487955_10385 (A0A1I7GKX9)

Pathway: methylamine degradation (one-carbon metabolism) in Halomonas korlensis.
